Cell wall organisation > cutin and suberin > cuticular lipid formation > alkane-forming pathway > CER1-CER3 alkane-forming complex > electron supply module
Cucumis sativus, MapMan bin assignment (MapMan store resource 536)

Identifier: 21.9.1.7.1.3
Parent bin: Cell wall organisation > cutin and suberin > cuticular lipid formation > alkane-forming pathway > CER1-CER3 alkane-forming complex
Child terms with annotated genes: Cell wall organisation > cutin and suberin > cuticular lipid formation > alkane-forming pathway > CER1-CER3 alkane-forming complex > electron supply module > NADH:cytochrome-b5 reductase (CBR) (3); Cell wall organisation > cutin and suberin > cuticular lipid formation > alkane-forming pathway > CER1-CER3 alkane-forming complex > electron supply module > electron shuttle hemoprotein (Cyt-b5) (7)

Cell wall organisation > cutin and suberin > cuticular lipid formation > alkane-forming pathway > CER1-CER3 alkane-forming complex > electron supply module > NADH:cytochrome-b5 reductase (CBR) (3):
- csav3_4g029030
- csav3_4g017410
- csav3_3g039690

Cell wall organisation > cutin and suberin > cuticular lipid formation > alkane-forming pathway > CER1-CER3 alkane-forming complex > electron supply module > electron shuttle hemoprotein (Cyt-b5) (7):
- csav3_5g000250
- csav3_3g029940
- csav3_6g033730
- csav3_6g008970
- csav3_3g007770
- csav3_3g011020
- csav3_2g011470
